Lipoprotein biosynthesis (signal peptide cleavage) in Kitasatospora acidiphila

Class: Protein modification. Proteins placed by automatic annotation (unreviewed entries).

Other members. Genes: lspA (E6W39_30725, A0A540W9W4)
